Organism: Pseudooceanicola algae. Proteins placed by automatic annotation (unreviewed entries).

Sub-pathway: AMP from ADP
Step 1 of 1: adenylate kinase (EC 2.7.4.3). Genes: adk (PSAL_020140, A0A418SFZ3)
  AMP + ATP = 2 ADP [RHEA:12973]

Sub-pathway: AMP from adenine
Step 1 of 1: adenine phosphoribosyltransferase (EC 2.4.2.7). Genes: apt (PSAL_001670, A0A418SI73)
  AMP + diphosphate = 5-phospho-alpha-D-ribose 1-diphosphate + adenine [RHEA:16609]

Pathway: AMP biosynthesis via salvage pathway (purine metabolism) in Pseudooceanicola algae.
